Organism: Coniella lustricola. Proteins placed by automatic annotation (unreviewed entries).

Sub-pathway: dehydro-D-arabinono-1,4-lactone from D-arabinose
Step 2 of 2: D-arabinono-1,4-lactone oxidase (EC 1.1.3.37). Genes: BD289DRAFT_232063 (A0A2T3AA86)
  D-arabinono-1,4-lactone + O2 = dehydro-D-arabinono-1,4-lactone + H2O2 + H(+) [RHEA:23756]

Pathway: D-erythroascorbate biosynthesis (cofactor biosynthesis) in Coniella lustricola.
